EMBL GEMs Colwellia chukchiensis CGMCC1 9127: Nitrogen metabolism
Organism: Colwellia chukchiensis CGMCC1 9127
9 reactions and 10 genes.
The model file names no subsystems; reactions are grouped by the subsystem or pathway that their identifiers have in BiGG, VMH, KEGG or MetaCyc, so a group may be only a fragment of its pathway.

- Allantoin + H2O -> Allantoate + H+ in the cytosol. Allantoinase (EC 3.5.2.5), encoded by WP_085283671.1 or WP_085284995.1 or WP_085285448.1.
- Ubiquinol-8 [cytosol] + Nitrate [periplasm] -> Ubiquinone-8 [cytosol] + H2O [periplasm] + Nitrite [periplasm]. Nitrate reductase (Ubiquinol-8), encoded by WP_085283092.1 and WP_085283094.1 and WP_085283096.1.
- 3 Ubiquinol-8 [cytosol] + 2 H+ [periplasm] + Nitrite [periplasm] -> 3 Ubiquinone-8 [cytosol] + 2 H2O [periplasm] + Ammonium [periplasm]. Nitrite Reductase (Ubiquinole-8, periplasm), no gene assigned.
- 3 Menaquinol 8 [cytosol] + 2 H+ [periplasm] + Nitrite [periplasm] -> 3 Menaquinone 8 [cytosol] + 2 H2O [periplasm] + Ammonium [periplasm]. Nitrite Reductase (Menaquinole-8, periplasm), no gene assigned.
- Menaquinol 8 [cytosol] + Nitrate [periplasm] -> Menaquinone 8 [cytosol] + H2O [periplasm] + Nitrite [periplasm]. Nitrate reductase (Menaquinol-8) (periplasm) (EC 1.7.99.4), encoded by WP_085283092.1 and WP_085283094.1 and WP_085283096.1.
- Nicotinamide adenine dinucleotide - reduced + 2 Nitric oxide + 2 O2 -> H+ + Nicotinamide adenine dinucleotide + 2 Nitrate in the cytosol. Nitric oxide dioxygenase (EC 1.14.12.17), encoded by WP_085285340.1.
- Nicotinamide adenine dinucleotide phosphate - reduced + 2 Nitric oxide + 2 O2 -> H+ + Nicotinamide adenine dinucleotide phosphate + 2 Nitrate in the cytosol. Nitric oxide dioxygenase (EC 1.14.12.17), encoded by WP_085285340.1.
- Menaquinol 8 [cytosol] + 2 Nitric oxide [periplasm] -> Menaquinone 8 [cytosol] + H2O [periplasm] + Nitrous oxide [periplasm]. Nitric Oxide reductase (cytochrome b) periplasmic, encoded by WP_085284158.1.
- 2 H+ + H2O + (-)-Ureidoglycolate -> CO2 + Glyoxylate + 2 Ammonium in the cytosol. Ureidoglycolate hydrolase (EC 3.5.3.19), encoded by WP_085284293.1 or WP_085284988.1.

Genes: WP_085283671.1, WP_085284995.1, WP_085285448.1, WP_085283092.1, WP_085283094.1, WP_085283096.1, WP_085285340.1, WP_085284158.1, WP_085284293.1, WP_085284988.1